# Homologous recombination - Mesoplasma chauliocola
KEGG pathway mchc03440
Organism: Mesoplasma chauliocola (Prokaryotes > Bacteria > Mycoplasmatota > Mesoplasma)
Genes are placed on KEGG's reference pathway by orthology. The organism may not use every step.
Only part of this genome's gene assignments is listed here.
Class: Genetic Information Processing > Replication and repair

Homologous recombination (HR) is essential for the accurate repair of DNA double-strand breaks (DSBs), potentially lethal lesions. HR takes place in the late S-G2 phase of the cell cycle and involves the generation of a single-stranded region of DNA, followed by strand invasion, formation of a Holliday junction, DNA synthesis using the intact strand as a template, branch migration and resolution. It is investigated that RecA/Rad51 family proteins play a central role. The breast cancer susceptibility protein Brca2 and the RecQ helicase BLM (Bloom syndrome mutated) are tumor suppressors that maintain genome integrity, at least in part, through HR.

## Genes
- dnaB (CK556_00495): replicative DNA helicase [K02314; EC 5.6.2.3]
- dnaG (CK556_01470): DNA primase [K02316; EC 2.7.7.101]
- CK556_03260: DNA polymerase I [K02335; EC 2.7.7.7]
- CK556_03265: DNA polymerase III subunit alpha [K02337; EC 2.7.7.7]
- CK556_00010: DNA polymerase III subunit beta [K02338; EC 2.7.7.7]
- holA (CK556_02025): DNA polymerase III subunit delta [K02340; EC 2.7.7.7]
- CK556_03790: DNA polymerase III subunit delta [K02341; EC 2.7.7.7]
- dnaX (CK556_03805): DNA polymerase III, subunit gamma and tau [K02343; EC 2.7.7.7]
- CK556_02380: Holliday junction branch migration DNA helicase RuvB [K03551; EC 5.6.2.4]
- recA (CK556_01150): recombination protein RecA [K03553]
- CK556_01795: exodeoxyribonuclease V subunit alpha [K03581; EC 3.1.11.5]
- recO (CK556_01460): DNA repair protein RecO (recombination protein O) [K03584]
- CK556_02530: ATP-dependent helicase [K03657; EC 5.6.2.4]
- CK556_03190: AAA family ATPase [K03657; EC 5.6.2.4]
- CK556_01130: Holliday junction resolvase RecU [K03700]
- CK556_01570: PolC-type DNA polymerase III [K03763; EC 2.7.7.7]
